Pathway: Bacterial secretion system - Metapseudomonas otitidis
KEGG pathway poj03070
Organism: Metapseudomonas otitidis (Prokaryotes > Bacteria > other Gammaproteobacteria > Metapseudomonas)
The steps and any description are KEGG's general ones. This genome's genes are matched to them by orthology.
Class: Environmental Information Processing > Membrane transport

Gram-negative bacteria secrete a wide range of proteins whose functions include biogenesis of organelles, such as pilli and flagella, nutrient acquisition, virulence, and efflux of drugs and other toxins. Six distinct secretion systems have been shown to mediate protein export through the inner and outer membranes of Gram-negative bacteria. These pathways are highly conserved throughout the Gram-negative bacterial species. In Gram-positive bacteria, secreted proteins are commonly translocated across the single membrane by the Sec pathway or the two-arginine (Tat) pathway.

Genes:
* PtoMrB4_27110: hypothetical protein [K02452]
* PtoMrB4_27570: hypothetical protein [K02452]
* xcpP (PtoMrB4_38090): type II secretion system protein N [K02452]
* xcpQ_1 (PtoMrB4_13290): type II secretion system protein D [K02453]
* xcpQ_2 (PtoMrB4_27100): type II secretion system protein D [K02453]
* PtoMrB4_27630: type II secretion system protein GspD [K02453]
* xcpQ_3 (PtoMrB4_38100): type II secretion system protein D [K02453]
* xcpR_1 (PtoMrB4_27090): type II secretion system protein E [K02454; EC 7.4.2.8]
* hxcR (PtoMrB4_27640): putative type II secretion system protein HxcR [K02454; EC 7.4.2.8]
* xcpR_2 (PtoMrB4_38080): type II secretion system protein E [K02454; EC 7.4.2.8]
* PtoMrB4_53710: secretion pathway ATPase [K02454; EC 7.4.2.8]
* xcpS_1 (PtoMrB4_27080): type II secretion system protein F [K02455]
* PtoMrB4_27650: type II secretion system protein GspF [K02455]
* xcpS_2 (PtoMrB4_38070): type II secretion system protein F [K02455]
* xcpT_1 (PtoMrB4_27070): type II secretion system protein G [K02456]
* PtoMrB4_27590: type II secretion system protein GspG [K02456]
* xcpT_2 (PtoMrB4_38060): type II secretion system protein G [K02456]
* xcpU_1 (PtoMrB4_27060): type II secretion system protein H [K02457]
* PtoMrB4_27560: type II secretion system protein GspH [K02457]
* xcpU_2 (PtoMrB4_38050): type II secretion system protein H [K02457]
* xcpV_1 (PtoMrB4_27050): type II secretion system protein I [K02458]
* PtoMrB4_27580: hypothetical protein [K02458]
* xcpV_2 (PtoMrB4_38040): type II secretion system protein I [K02458]
* xcpW_1 (PtoMrB4_27040): type II secretion system protein J [K02459]
* PtoMrB4_27550: pseudopilin [K02459]
* xcpW_2 (PtoMrB4_38030): type II secretion system protein J [K02459]
* PtoMrB4_27030: hypothetical protein [K02460]
* PtoMrB4_27600: type II secretion system protein K [K02460]
* xcpX (PtoMrB4_38020): type II secretion system protein K [K02460]
* xcpY_1 (PtoMrB4_27020): type II secretion system protein L [K02461]
* PtoMrB4_27610: hypothetical protein [K02461]
* xcpY_2 (PtoMrB4_38010): type II secretion system protein L [K02461]
* PtoMrB4_27010: hypothetical protein [K02462]
* PtoMrB4_27620: hypothetical protein [K02462]
* xcpZ (PtoMrB4_38000): type II secretion system protein M [K02462]
* secA (PtoMrB4_12550): protein translocase subunit SecA [K03070; EC 7.4.2.8]
* secB (PtoMrB4_52790): protein-export protein SecB [K03071]
* secD (PtoMrB4_45620): protein translocase subunit SecD [K03072]
* secE (PtoMrB4_06490): protein translocase subunit SecE [K03073]
* secF (PtoMrB4_45610): protein-export membrane protein SecF [K03074]
* secG (PtoMrB4_48620): protein-export membrane protein SecG [K03075]
* secY (PtoMrB4_06820): protein translocase subunit SecY [K03076]
* ffh (PtoMrB4_45070): signal recognition particle protein [K03106; EC 3.6.5.4]
* PtoMrB4_03570: hypothetical protein [K03110]
* tatA (PtoMrB4_52310): Sec-independent protein translocase protein TatA [K03116]
* PtoMrB4_52320: hypothetical protein [K03117]
* tatC (PtoMrB4_52330): Sec-independent protein translocase protein TatC [K03118]
* PtoMrB4_45630: preprotein translocase subunit YajC [K03210]
* yidC (PtoMrB4_55920): membrane protein insertase YidC [K03217]
* PtoMrB4_20120: HlyD family type I secretion periplasmic adaptor subunit [K11003]
* PtoMrB4_20130: peptidase C39 [K11004]
* PtoMrB4_05390: hypothetical protein [K11891]
* PtoMrB4_25090: hypothetical protein [K11891]
* icmF1 (PtoMrB4_30140): type VI secretion protein IcmF [K11891]
* PtoMrB4_05400: hypothetical protein [K11892]
* PtoMrB4_25080: hypothetical protein [K11892]
* PtoMrB4_30150: hypothetical protein [K11892]
* hcpB (PtoMrB4_05540): secreted protein Hcp [K11903]
* PtoMrB4_25030: hypothetical protein [K11903]
* hcp1 (PtoMrB4_30220): protein hcp1 [K11903]
* PtoMrB4_09900: hypothetical protein [K11904]
* PtoMrB4_13030: hypothetical protein [K11904]
* PtoMrB4_24960: hypothetical protein [K11904]
* PtoMrB4_27180: hypothetical protein [K11904]
* vgrG1 (PtoMrB4_30300): type VI secretion system protein VgrG [K11904]
* PtoMrB4_30420: hypothetical protein [K11904]
* PtoMrB4_33220: hypothetical protein [K11904]
* PtoMrB4_39530: hypothetical protein [K11904]
* PtoMrB4_05420: type VI secretion system-associated lipoprotein [K11906]
* PtoMrB4_30170: type VI secretion lipoprotein [K11906]
* PtoMrB4_05460: ClpA/B-type protease [K11907]
* PtoMrB4_24990: ClpA/B-type protease [K11907]
* clpV1 (PtoMrB4_30290): protein ClpV1 [K11907]
* ppkA (PtoMrB4_30110): serine/threonine protein kinase [K11912; EC 2.7.11.1]
* fha1 (PtoMrB4_30180): phosphopeptide-binding protein [K11913]
* stp1 (PtoMrB4_05380): serine/threonine phosphoprotein phosphatase Stp1 [K11915; EC 3.1.3.16]
* pppA (PtoMrB4_30120): serine/threonine protein phosphatase [K11915; EC 3.1.3.16]
* PtoMrB4_30020: hypothetical protein [K12340]
* PtoMrB4_50980: channel protein TolC [K12340]
